Purine biosynthesis in Radiobacillus deserti TKL69

Genome GCF_007301515.1 (Bacilli); 16 of 20 orthologous groups present.

- PurF, Glutamine phosphoribosylpyrophosphate amidotransferase (COG0034; EC 2.4.2.14): FN924_RS02915 (WP_143891987.1, 469 aa)
- PurD, Phosphoribosylamine-glycine ligase (COG0151; EC 6.3.4.13): FN924_RS02935 (WP_143891991.1, 418 aa)
- PurN, Folate-dependent phosphoribosylglycinamide formyltransferase (COG0299; EC 2.1.2.2): FN924_RS02925 (WP_143891989.1, 190 aa)
- PurU, Formyltetrahydrofolate hydrolase (COG0788; EC 3.5.1.10): FN924_RS17525 (WP_143896724.1, 299 aa)
- PurL1, Phosphoribosylformylglycinamidine (FGAM) synthase, synthetase domain (COG0046; EC 6.3.5.3): FN924_RS02910 (WP_143891986.1, 741 aa)
- PurL2, Phosphoribosylformylglycinamidine (FGAM) synthase, glutamine amidotransferase domain (COG0047; EC 6.3.5.3): FN924_RS02905 (WP_143891985.1, 227 aa)
- PurS, Phosphoribosylformylglycinamidine (FGAM) synthase, PurS subunit (COG1828; EC 6.3.5.3): FN924_RS02900 (WP_143891984.1, 83 aa)
- PurM, Phosphoribosylaminoimidazole (AIR) synthetase (COG0150; EC 6.3.3.1): FN924_RS02920 (WP_143891988.1, 341 aa)
- PurK, Phosphoribosylaminoimidazole carboxylase (NCAIR synthetase) (COG0026; EC 6.3.4.18): FN924_RS02885 (WP_143891981.1, 375 aa)
- PurE, Phosphoribosylcarboxyaminoimidazole (NCAIR) mutase (COG0041; EC 5.4.99.18): FN924_RS02880 (WP_143891980.1, 163 aa)
- PurC, Phosphoribosylaminoimidazole-succinocarboxamide (SAICAR) synthase (COG0152; EC 6.3.2.6): FN924_RS02895 (WP_143891983.1, 237 aa)
- PurB, Adenylosuccinate lyase (COG0015; EC 4.3.2.2): FN924_RS02890 (WP_143891982.1, 430 aa)
- PurH, Phosphoribosylaminoimidazolecarboxamide formyltransferase (AICAR transformylase) (COG0138; EC 2.1.2.3): FN924_RS02930 (WP_143891990.1, 510 aa)
- GuaB, IMP dehydrogenase/GMP reductase (COG0516; EC 1.1.1.205): FN924_RS00050 (WP_143891530.1, 489 aa), FN924_RS13310 (WP_143895270.1, 327 aa)
- GuaA1, GMP synthase, glutamine amidotransferase domain (COG0518; EC 6.3.5.2): FN924_RS02855 (WP_143891975.1, 511 aa), FN924_RS06345 (WP_143892772.1, 240 aa)
- GuaA2, GMP synthase, PP-ATPase domain/subunit (COG0519; EC 6.3.5.2): FN924_RS02855 (WP_143891975.1, 511 aa)
Not found in this genome: PurT (COG0027), PurP (COG1759), PurO (COG3363), PurA (COG0104)
